One subsystem of EMBL GEMs Thermoanaerobacter wiegelii Rt8 B1, a genome-scale metabolic model of Thermoanaerobacter wiegelii Rt8 B1: 22 reactions and 28 genes.
The model file names no subsystems; reactions are grouped by the subsystem or pathway that their identifiers have in BiGG, VMH, KEGG or MetaCyc, so a group may be only a fragment of its pathway.

1. 3-deoxy-D-arabino-heptulosonate 7-phosphate synthetase, EC 2.5.1.54
   D-Erythrose 4-phosphate + H2O + Phosphoenolpyruvate => 2-Dehydro-3-deoxy-D-arabino-heptonate 7-phosphate + Phosphate  (cytosol)
   Genes: WP_014062725.1 or WP_083820924.1

2. 3-dehydroquinate synthase, EC 4.2.3.4
   2-Dehydro-3-deoxy-D-arabino-heptonate 7-phosphate => 3-Dehydroquinate + Phosphate  (cytosol)
   Genes: WP_014062723.1

3. 3-dehydroquinate dehydratase, irreversible, EC 4.2.1.10
   3-Dehydroquinate => 3-Dehydroshikimate + H2O  (cytosol)
   Genes: WP_003869827.1

4. Shikimate dehydrogenase, EC 1.1.1.282
   3-Dehydroshikimate + H+ + Nicotinamide adenine dinucleotide phosphate - reduced <=> Nicotinamide adenine dinucleotide phosphate + Shikimate  (cytosol)
   Genes: WP_041589323.1

5. Shikimate kinase, EC 2.7.1.71
   ATP + Shikimate => ADP + H+ + Shikimate 5-phosphate  (cytosol)
   Genes: WP_014062806.1

6. 3-phosphoshikimate 1-carboxyvinyltransferase, EC 2.5.1.19
   Phosphoenolpyruvate + Shikimate 5-phosphate <=> 5-O-(1-Carboxyvinyl)-3-phosphoshikimate + Phosphate  (cytosol)
   Genes: WP_014062727.1

7. Chorismate synthase, EC 4.2.3.5
   5-O-(1-Carboxyvinyl)-3-phosphoshikimate => Chorismate + Phosphate  (cytosol)
   Genes: WP_006569989.1

8. Anthranilate synthase, EC 4.1.3.27
   Chorismate + L-Glutamine => Anthranilate + L-Glutamate + H+ + Pyruvate  (cytosol)
   Genes: WP_014062999.1

9. Anthranilate phosphoribosyltransferase, EC 2.4.2.18
   Anthranilate + 5-Phospho-alpha-D-ribose 1-diphosphate => Diphosphate + N-(5-Phospho-D-ribosyl)anthranilate  (cytosol)
   Genes: WP_014062998.1 or WP_014062999.1

10. Phosphoribosylanthranilate isomerase (irreversible), EC 5.3.1.24
   N-(5-Phospho-D-ribosyl)anthranilate => 1-(2-Carboxyphenylamino)-1-deoxy-D-ribulose 5-phosphate  (cytosol)
   Genes: WP_003869616.1

11. Indole-3-glycerol-phosphate synthase, EC 4.1.1.48
   1-(2-Carboxyphenylamino)-1-deoxy-D-ribulose 5-phosphate + H+ => C'-(3-Indolyl)-glycerol 3-phosphate + CO2 + H2O  (cytosol)
   Genes: WP_014062997.1

12. Tryptophan synthase (indoleglycerol phosphate), EC 4.2.1.20
   C'-(3-Indolyl)-glycerol 3-phosphate + L-Serine => Glyceraldehyde 3-phosphate + H2O + L-Tryptophan  (cytosol)
   Genes: WP_014062995.1 and WP_014062996.1

13. Tryptophan synthase (indoleglycerol phosphate), EC 4.2.1.20
   C'-(3-Indolyl)-glycerol 3-phosphate => Glyceraldehyde 3-phosphate + Indole  (cytosol)
   Genes: WP_014062995.1

14. Tryptophan synthase (indole), EC 4.2.1.20
   Indole + L-Serine => H2O + L-Tryptophan  (cytosol)
   Genes: WP_014062996.1

15. Phenylalanine transaminase, EC 2.6.1.9
   2-Oxoglutarate + L-Phenylalanine <=> L-Glutamate + Phenylpyruvate  (cytosol)
   Genes: WP_014062113.1 or WP_014062870.1 or WP_014063340.1 or WP_014063342.1

16. Tyrosine transaminase, EC 2.6.1.1, 2.6.1.5, 2.6.1.57
   2-Oxoglutarate + L-Tyrosine <=> 3-(4-Hydroxyphenyl)pyruvate + L-Glutamate  (cytosol)
   Genes: WP_014062113.1 or WP_014062870.1 or WP_014063340.1 or WP_014063342.1

17. Indolepyruvate ferredoxin oxidoreductase (hydroxyphenylpyvurate)
   3-(4-Hydroxyphenyl)pyruvate + Coenzyme A + Ferredoxin (oxidized form 4:2) <=> CO2 + H+ + 4 Hydroxyphenylacetyl CoA C29H42N7O18P3S + Ferredoxin (reduced form 4:2)  (cytosol)
   Genes: (WP_003870041.1 and WP_014063451.1) or (WP_003870044.1 and WP_003870045.1 and WP_003870047.1 and WP_014063453.1)

18. Indolepyruvate ferredoxin oxidoreductase (phenylpyvurate)
   Coenzyme A + Phenylpyruvate + Ferredoxin (oxidized form 4:2) <=> CO2 + H+ + Phenylacetyl-CoA + Ferredoxin (reduced form 4:2)  (cytosol)
   Genes: (WP_003870041.1 and WP_014063451.1) or (WP_003870044.1 and WP_003870045.1 and WP_003870047.1 and WP_014063453.1)

19. Indolepyruvate ferredoxin oxidoreductase
   Coenzyme A + Indolepyruvate + Ferredoxin (oxidized form 4:2) <=> CO2 + H+ + Ferredoxin (reduced form 4:2) + S-2-(indol-3-yl)acetyl-CoA  (cytosol)
   Genes: (WP_003870041.1 and WP_014063451.1) or (WP_003870044.1 and WP_003870045.1 and WP_003870047.1 and WP_014063453.1)

20. Chorismate mutase, EC 5.4.99.5
   Chorismate => Prephenate  (cytosol)
   Genes: WP_003871326.1 or WP_014062724.1 or WP_014062725.1 or WP_014062856.1 or WP_083820924.1

21. Prephenate dehydrogenase, EC 1.3.1.12
   Nicotinamide adenine dinucleotide + Prephenate => 3-(4-Hydroxyphenyl)pyruvate + CO2 + Nicotinamide adenine dinucleotide - reduced  (cytosol)
   Genes: WP_014062726.1

22. Prephenate dehydratase, EC 4.2.1.91
   H+ + Prephenate => CO2 + H2O + Phenylpyruvate  (cytosol)
   Genes: WP_014062724.1

Subsystem: Tyrosine, Tryptophan, and Phenylalanine Metabolism